# Nitrotoluene degradation - Costertonia aggregata
KEGG pathway cagg00633
Organism: Costertonia aggregata (Prokaryotes > Bacteria > Bacteroidota > Costertonia)
Projected from a reference pathway through KEGG orthologs, so not all of it need apply to this organism.
Class: Metabolism > Xenobiotics biodegradation and metabolism

Reactions
- Trinitrotoluene => 4-Hydroxylamino-2,6-dinitrotoluene. Trinitrotoluene + 2 NADPH + 2 H+ <=> 4-Hydroxylamino-2,6-dinitrotoluene + 2 NADP+ + H2O (R08014, EC 1.-.-.-). Catalysed by N-ethylmaleimide reductase: HYG79_06375.
- 2,4-Diamino-6-nitrotoluene <=> 2,4-Diamino-6-hydroxylaminotoluene (R08034, EC 1.12.99.6). Catalysed by uptake hydrogenase small subunit: HYG79_01405; uptake hydrogenase large subunit: HYG79_01400.
- Trinitrotoluene => 4-Hydroxylamino-2,6-dinitrotoluene. Trinitrotoluene + 2 NADH + 2 H+ <=> 4-Hydroxylamino-2,6-dinitrotoluene + 2 NAD+ + H2O (R08017, EC 1.-.-.-). Catalysed by N-ethylmaleimide reductase: HYG79_06375.
- Trinitrotoluene => 2-Hydroxylamino-4,6-dinitrotoluene. Trinitrotoluene + 2 NADH + 2 H+ <=> 2-Hydroxylamino-4,6-dinitrotoluene + 2 NAD+ + H2O (R08042, EC 1.-.-.-). Catalysed by N-ethylmaleimide reductase: HYG79_06375.
